Organism: Lonicera japonica
Source: MapMan bin assignment (PLAZA 5.0)

Genes assigned to this bin (1):
- Lj7A408G13

MapMan bin: RNA processing > organelle machinery > pre-mRNA splicing > plastidial RNA splicing > splicing factor (CFM2)
Identifier: 16.11.4.1.2
Parent bin: RNA processing > organelle machinery > pre-mRNA splicing > plastidial RNA splicing
